Nitrogen metabolism - Drosophila persimilis
KEGG pathway dpe00910
Organism: Drosophila persimilis (Eukaryotes > Animals > Insects > Diptera)
The steps and any description are KEGG's general ones. This genome's genes are matched to them by orthology.
Class: Metabolism > Energy metabolism

Reactions
Ammonia => L-Glutamine. ATP + L-Glutamate + Ammonia <=> ADP + Orthophosphate + L-Glutamine (R00253, EC 6.3.1.2). Catalysed by glutamine synthetase: Gs1 (6595600), Gs2 (6599188).
L-Glutamate <=> Ammonia. L-Glutamate + NAD+ + H2O <=> 2-Oxoglutarate + Ammonia + NADH + H+ (R00243, EC 1.4.1.3). Catalysed by glutamate dehydrogenase (NAD(P)+): Gdh (6587354), bb8 (6587982), 6603754.
L-Glutamate <=> Ammonia. L-Glutamate + NADP+ + H2O <=> 2-Oxoglutarate + Ammonia + NADPH + H+ (R00248, EC 1.4.1.3). Catalysed by glutamate dehydrogenase (NAD(P)+): Gdh, bb8, 6603754.
L-Glutamine => L-Glutamate. 2 L-Glutamate + NAD+ <=> L-Glutamine + 2-Oxoglutarate + NADH + H+ (R00093, EC 1.4.1.14). Catalysed by glutamate synthase (NADH): 6601003.
CO2 => HCO3-. HCO3- + H+ <=> CO2 + H2O (R10092, EC 4.2.1.1). Catalysed by carbonic anhydrase: CAH8 (6587639), CAH13 (6592991), CAH15 (6593079), 6593666, CAH5 (6594889), 6594890, CAH4 (6595279), CAH2 (6596133), CAH3 (6597263), CAH1 (6598038), CAH9 (6587321), CAH7 (6598740), 6598739; carbonic anhydrase: CAHbeta (6591542).
